# Cornified envelope formation - Pan troglodytes (chimpanzee)
KEGG pathway ptr04382
Organism: Pan troglodytes (chimpanzee) (Eukaryotes > Animals > Mammals > Primates)
Derived from the reference map by orthology, which does not show that the pathway is active here.
Class: Organismal Systems > Development and regeneration

Interactions and regulation (reference wiring, genes placed by orthology):
Key: -> activation, -| inhibition, => induced expression, =| repressed expression, --- binding, -+- dissociation, ..> indirect effect, -/- lost interaction, ... state change.
Ultra-long-chain omega-hydroxy fatty acid --- the complex of KRT81 group (KRT81, KRT79, KRT71, KRT5, KRT83, KRT80, KRT6A, KRT78, KRT7, KRT86, KRT84, KRT82, KRT75, KRT74, KRT72, KRT77, KRT76, KRT3, KRT4, KRT8, KRT2, KRT73, KRT1, KRT6C, KRT6B, KRT85, 112205046 [KRT2], 464613 [KRT2]) + DSG1 group (DSG1, DSG2, DSG3, DSG4)

Genes:
SPTLC2 (457898): serine palmitoyltransferase 2 isoform X1 [K00654; EC 2.3.1.50]
SPTLC1 (464590): serine palmitoyltransferase 1 [K00654; EC 2.3.1.50]
SPTLC3 (735328): serine palmitoyltransferase 3 [K00654; EC 2.3.1.50]
UGCG (464660): ceramide glucosyltransferase [K00720; EC 2.4.1.80]
100612404: lysosomal acid glucosylceramidase-like [K01201; EC 3.2.1.45]
GBA1 (449571): lysosomal acid glucosylceramidase precursor [K01201; EC 3.2.1.45]
FURIN (453652): furin [K01349; EC 3.4.21.75]
CAPN1 (451317): calpain-1 catalytic subunit [K01367; EC 3.4.22.52]
BLMH (454555): bleomycin hydrolase [K01372; EC 3.4.22.40]
PADI2 (456527): protein-arginine deiminase type-2 isoform X2 [K01481; EC 3.5.3.15]
PADI1 (469177): protein-arginine deiminase type-1 isoform X2 [K01481; EC 3.5.3.15]
PADI3 (469178): protein-arginine deiminase type-3 [K01481; EC 3.5.3.15]
PADI6 (469179): protein-arginine deiminase type-6 [K01481; EC 3.5.3.15]
HAL (452144): histidine ammonia-lyase isoform X1 [K01745; EC 4.3.1.3]
PPP2R1B (466778): serine/threonine-protein phosphatase 2A 65 kDa regulatory subunit A beta isoform [K03456]
PPP2R1A (468983): serine/threonine-protein phosphatase 2A 65 kDa regulatory subunit A alpha isoform [K03456]
PPP2R2C (461101): protein phosphatase 2, regulatory subunit B, gamma isoform X6 [K04354]
PPP2R2B (462170): serine/threonine-protein phosphatase 2A 55 kDa regulatory subunit B beta isoform isoform X5 [K04354]
PPP2R2A (464068): serine/threonine-protein phosphatase 2A 55 kDa regulatory subunit B alpha isoform isoform X1 [K04354]
PPP2R2D (466265): serine/threonine-protein phosphatase 2A 55 kDa regulatory subunit B delta isoform isoform X5 [K04354]
PPP2CA (100614247): serine/threonine-protein phosphatase 2A catalytic subunit alpha isoform [K04382; EC 3.1.3.16]
PPP2CB (464100): serine/threonine-protein phosphatase 2A catalytic subunit beta isoform [K04382; EC 3.1.3.16]
471633: serine/threonine-protein phosphatase 2A catalytic subunit alpha isoform [K04382; EC 3.1.3.16]
CASP14 (747961): caspase-14 [K04401; EC 3.4.22.-]
KDSR (738461): 3-ketodihydrosphingosine reductase precursor [K04708; EC 1.1.1.102]
TGM1 (452814): protein-glutamine gamma-glutamyltransferase K isoform X2 [K05619; EC 2.3.2.13]
TGM3 (458043): protein-glutamine gamma-glutamyltransferase E isoform X1 [K05620; EC 2.3.2.13]
TGM5 (453375): protein-glutamine gamma-glutamyltransferase 5 [K05622; EC 2.3.2.13]
ABCA12 (459924): ATP-binding cassette sub-family A member 12 [K05646]
TJP1 (453253): tight junction protein 1 [K05701]
CLDN24 (100609738): putative claudin-24 [K06087]
CLDN19 (101059009): claudin-19 isoform X1 [K06087]
CLDN9 (107966360): claudin-9 [K06087]
CLDN34 (107971017): claudin-34 isoform X1 [K06087]
CLDN12 (134807026): claudin-12 isoform X1 [K06087]
CLDN10 (452626): claudin-10 isoform X2 [K06087]
CLDN7 (455232): claudin-7 [K06087]
CLDN5 (458955): claudin-5 [K06087]
CLDN11 (460846): claudin-11 [K06087]
CLDN1 (460934): claudin-1 [K06087]
CLDN4 (463464): claudin-4 [K06087]
CLDN15 (463619): claudin-15 [K06087]
CLDN2 (465795): claudin-2 [K06087]
CLDN6 (467882): claudin-6 [K06087]
CLDN14 (470085): claudin-14 [K06087]
CLDN18 (470935): claudin-18 [K06087]
CLDN20 (472215): claudin-20 [K06087]
CLDN23 (472693): claudin-23 [K06087]
CLDN17 (474084): claudin-17 [K06087]
CLDN8 (474085): claudin-8 [K06087]
CLDN16 (740268): claudin-16 isoform X1 [K06087]
CLDN25 (740287): putative claudin-25 [K06087]
CLDN3 (742734): claudin-3 [K06087]
CLDN22 (743556): claudin-22 [K06087]
OCLN (741925): occludin isoform X1 [K06088]
COL4A1 (452659): collagen alpha-1(IV) chain [K06237]
COL4A2 (452661): collagen alpha-2(IV) chain isoform X2 [K06237]
COL4A4 (459986): collagen alpha-4(IV) chain isoform X1 [K06237]
COL4A3 (459988): collagen alpha-3(IV) chain isoform X3 [K06237]
COL4A6 (465804): collagen alpha-6(IV) chain isoform X1 [K06237]
COL4A5 (465805): collagen alpha-5(IV) chain isoform X1 [K06237]
LAMA3 (455339): laminin subunit alpha-3 isoform X4 [K06240]
LAMA5 (458387): laminin subunit alpha-5 isoform X1 [K06240]
LAMB3 (469668): laminin subunit beta-3 [K06244]
LAMC2 (457571): laminin subunit gamma-2 isoform X1 [K06246]
ITGA6 (459742): integrin alpha-6 isoform X6 [K06485]
ITGB4 (454887): integrin beta-4 isoform X1 [K06525]
DSG1 (468510): desmoglein 1 [K07596]
DSG2 (455356): desmoglein 2 [K07597]
DSG3 (468511): desmoglein 3 [K07598]
DSG4 (743297): desmoglein 4 [K07599]
DSC1 (455354): desmocollin 1 [K07600]
COL17A1 (129136214): collagen type XVII alpha [K07603]
KRT16 (100240746): keratin, type I cytoskeletal 16 [K07604]
KRT14 (100610237): keratin, type I cytoskeletal 14 [K07604]
KRT13 (100610505): keratin, type I cytoskeletal 13 [K07604]
KRT15 (100611264): keratin, type I cytoskeletal 15 isoform X1 [K07604]
100612366: LOW QUALITY PROTEIN: keratin, type I cytoskeletal 18-like [K07604]
KRT28 (100614430): keratin, type I cytoskeletal 28 [K07604]
100614719: LOW QUALITY PROTEIN: keratin, type I cytoskeletal 24 [K07604]
101057813: keratin, type I cytoskeletal 14-like [K07604]
KRT34 (107969165): keratin, type I cuticular Ha4 [K07604]
129137717: keratin, type I cytoskeletal 14-like [K07604]
KRT41 (450197): keratin 41 [K07604]
KRT18 (451923): keratin, type I cytoskeletal 18 [K07604]
454470: keratin, type I cytoskeletal 17-like isoform X1 [K07604]
KRT24 (454656): keratin, type I cytoskeletal 24 [K07604]
KRT40 (454659): keratin, type I cytoskeletal 40 [K07604]
KRT33B (454660): keratin, type I cuticular Ha3-II isoform X1 [K07604]
KRT31 (454661): keratin, type I cuticular Ha1 [K07604]
KRT32 (454662): keratin, type I cuticular Ha2 [K07604]
KRT19 (454663): keratin, type I cytoskeletal 19 [K07604]
KRT9 (454664): keratin, type I cytoskeletal 9 [K07604]
KRT23 (455040): keratin, type I cytoskeletal 23 isoform X2 [K07604]
KRT25 (468237): keratin, type I cytoskeletal 25 [K07604]
KRT26 (468238): keratin, type I cytoskeletal 26 [K07604]
KRT27 (468239): keratin, type I cytoskeletal 27 [K07604]
KRT10 (468240): keratin, type I cytoskeletal 10 isoform X1 [K07604]
KRT12 (468241): keratin, type I cytoskeletal 12 [K07604]
KRT39 (468242): keratin, type I cytoskeletal 39 [K07604]
KRT38 (468258): keratin, type I cuticular Ha8 [K07604]
KRT35 (468259): keratin, type I cuticular Ha5 [K07604]
KRT17 (468261): keratin, type I cytoskeletal 17 [K07604]
740594: keratin, type I cytoskeletal 18-like [K07604]
KRT36 (743594): keratin, type I cuticular Ha6 [K07604]
KRT33A (743775): keratin, type I cuticular Ha3-I [K07604]
KRT37 (743918): keratin, type I cuticular Ha7 [K07604]
KRT20 (744139): keratin, type I cytoskeletal 20 [K07604]
KRT81 (100608001): keratin, type II cuticular Hb1 [K07605]
KRT79 (100613800): keratin, type II cytoskeletal 79 [K07605]
KRT71 (100614917): keratin, type II cytoskeletal 71 [K07605]
KRT5 (100615215): keratin, type II cytoskeletal 5 [K07605]
KRT83 (100615992): keratin, type II cuticular Hb3 [K07605]
112205046: LOW QUALITY PROTEIN: keratin, type II cytoskeletal 2 epidermal-like [K07605]
KRT80 (451916): keratin, type II cytoskeletal 80 isoform X1 [K07605]
KRT6A (451918): keratin, type II cytoskeletal 6A [K07605]
KRT78 (451922): keratin, type II cytoskeletal 78 isoform X2 [K07605]
464613: keratin, type II cytoskeletal 8-like [K07605]
KRT7 (466983): keratin, type II cytoskeletal 7 [K07605]
KRT86 (466985): keratin, type II cuticular Hb6 isoform X1 [K07605]
KRT84 (466989): keratin, type II cuticular Hb4 [K07605]
KRT82 (466990): keratin, type II cuticular Hb2 [K07605]
KRT75 (466991): keratin, type II cytoskeletal 75 [K07605]
KRT74 (466992): keratin, type II cytoskeletal 74 [K07605]
KRT72 (466993): keratin, type II cytoskeletal 72 isoform X1 [K07605]
KRT77 (466994): keratin, type II cytoskeletal 1b [K07605]
KRT76 (466997): keratin, type II cytoskeletal 2 oral [K07605]
KRT3 (466998): keratin, type II cytoskeletal 3 [K07605]
KRT4 (466999): keratin, type II cytoskeletal 4 [K07605]
KRT8 (737628): keratin, type II cytoskeletal 8 [K07605]
KRT2 (738196): keratin, type II cytoskeletal 2 epidermal [K07605]
KRT73 (738254): keratin, type II cytoskeletal 73 [K07605]
KRT1 (738375): keratin, type II cytoskeletal 1 [K07605]
KRT6C (738560): keratin, type II cytoskeletal 6B [K07605]
KRT6B (738608): keratin, type II cytoskeletal 6B [K07605]
KRT85 (738839): keratin, type II cuticular Hb1 [K07605]
ALOX12B (455103): arachidonate 12-lipoxygenase, 12R-type [K08021; EC 1.13.11.-]
PRSS8 (454065): prostasin [K08664; EC 3.4.21.-]
ST14 (100188950): suppressor of tumorigenicity 14 protein [K08670; EC 3.4.21.109]
PCSK6 (743234): proprotein convertase subtilisin\/kexin type 6 isoform X2 [K08672; EC 3.4.21.-]
EPHX2 (464074): bifunctional epoxide hydrolase 2 isoform X2 [K08726; EC 3.3.2.10, 3.1.3.76]
SLC27A1 (455841): long-chain fatty acid transport protein 1 isoform X1 [K08745; EC 6.2.1.-]
SLC27A4 (740977): long-chain fatty acid transport protein 4 isoform X2 [K08745; EC 6.2.1.-]
JUP (454667): junction plakoglobin isoform X1 [K10056]
ELOVL1 (456820): elongation of very long chain fatty acids protein 1 isoform X1 [K10247; EC 2.3.1.199]
ELOVL4 (462842): elongation of very long chain fatty acids protein 4 [K10249; EC 2.3.1.199]
DSP (462420): desmoplakin isoform X2 [K10381]
DST (462793): dystonin [K10382]
EVPL (454896): envoplakin [K10383]
FLG (104002779): filaggrin [K10384]
LORICRIN (737452): loricrin [K10385]
PPL (453893): periplakin [K10386]
PKP1 (457616): plakophilin 1 [K10387]
PLEC (464454): plectin [K10388]
100609914: LOW QUALITY PROTEIN: serine/threonine-protein phosphatase 2A regulatory subunit B'' subunit beta [K11583]
107972993: LOW QUALITY PROTEIN: serine/threonine-protein phosphatase 2A regulatory subunit B'' subunit beta-like [K11583]
112207609: serine/threonine-protein phosphatase 2A regulatory subunit B'' subunit beta-like isoform X1 [K11583]
PPP2R3C (452859): serine/threonine-protein phosphatase 2A regulatory subunit B'' subunit gamma [K11583]
PPP2R3A (460715): serine/threonine-protein phosphatase 2A regulatory subunit B'' subunit alpha isoform X3 [K11583]
PPP2R5B (451305): serine/threonine-protein phosphatase 2A 56 kDa regulatory subunit beta isoform isoform X1 [K11584]
PPP2R5E (452962): serine/threonine-protein phosphatase 2A 56 kDa regulatory subunit epsilon isoform [K11584]
PPP2R5C (453170): serine/threonine-protein phosphatase 2A 56 kDa regulatory subunit gamma isoform [K11584]
PPP2R5A (457716): serine/threonine-protein phosphatase 2A 56 kDa regulatory subunit alpha isoform [K11584]
PPP2R5D (462705): serine/threonine-protein phosphatase 2A 56 kDa regulatory subunit delta isoform [K11584]
PKP2 (465265): plakophilin 2 [K12642]
ABHD5 (460303): 1-acylglycerol-3-phosphate O-acyltransferase ABHD5 isoform X2 [K13699; EC 2.3.1.51]
COL7A1 (129143619): collagen type VII alpha [K16628]
PNPLA1 (471991): omega-hydroxyceramide transacylase isoform X1 [K16813; EC 2.3.1.296]
GBA2 (104001058): non-lysosomal glucosylceramidase isoform X1 [K17108; EC 3.2.1.45]
S100A10 (457306): protein S100-A10 [K17274]
CYP4F22 (455798): ultra-long-chain fatty acid omega-hydroxylase [K17731; EC 1.14.14.177]
TCHH (112205248): trichohyalin [K18626]
ALOXE3 (455102): hydroperoxide isomerase ALOXE3 [K18684; EC 4.2.1.152, 5.4.4.7]
S100A7 (107968416): protein S100-A7 [K21126]
469501: protein S100-A7 [K21126]
S100A8 (457319): protein S100-A8 [K21127]
S100A9 (457998): protein S100-A9 [K21128]
EPHX3 (455793): epoxide hydrolase 3 [K22368; EC 3.3.2.10]
CDSN (462553): corneodesmosin [K23457]
S100A1 (457325): protein S100-A1 [K23758]
S100A2 (457321): protein S100-A2 [K23759]
S100A3 (100614295): protein S100-A3 [K23760]
S100A4 (457320): protein S100-A4 [K23761]
S100A5 (738170): protein S100-A5 [K23762]
S100A6 (738116): protein S100-A6 [K23764]
129136630: protein S100-A11/13 [K23765]
129144544: protein S100-A11/13 [K23765]
S100A13 (457324): protein S100-A11/13 [K23765]
S100A11 (457994): protein S100-A11/13 [K23765]
472478: protein S100-A11/13 [K23765]
S100A12 (469835): protein S100-A12 [K23766]
S100A16 (457322): protein S100-A16 [K23768]
TCHHL1 (457995): trichohyalin-like protein 1 [K23769]
SDR9C7 (467039): short-chain dehydrogenase/reductase family 9C member 7 [K24425; EC 1.1.1.-]
ASPRV1 (470396): retroviral-like aspartic protease 1 [K24552; EC 3.4.23.-]
CERS3 (453683): ceramide synthase 3 [K24622; EC 2.3.1.297, 2.3.1.298]
IVL (736637): involucrin [K28330]
SPRR2A (104001068): small proline-rich protein [K28331]
457314: small proline-rich protein [K28331]
SPRR3 (469496): small proline-rich protein [K28331]
SPRR1A (736675): small proline-rich protein [K28331]
SPRR4 (736720): small proline-rich protein [K28331]
SPRR1B (736792): small proline-rich protein [K28331]
SPRR2G (736821): small proline-rich protein [K28331]
SPRR2B (736862): small proline-rich protein [K28331]
736920: small proline-rich protein [K28331]
736981: small proline-rich protein [K28331]
LCE1D (104002801): late cornified envelope protein [K28332]
104002811: late cornified envelope protein [K28332]
112204062: late cornified envelope protein [K28332]
112208623: late cornified envelope protein [K28332]
LCE7A (129137702): late cornified envelope protein [K28332]
134807732: late cornified envelope protein [K28332]
LCE1E (457312): late cornified envelope protein [K28332]
735629: late cornified envelope protein [K28332]
LCE3C (735682): late cornified envelope protein [K28332]
LCE3B (735738): late cornified envelope protein [K28332]
LCE3A (735791): late cornified envelope protein [K28332]
735897: late cornified envelope protein [K28332]
735937: late cornified envelope protein [K28332]
LCE1F (736162): late cornified envelope protein [K28332]
LCE1B (736414): late cornified envelope protein [K28332]
KAZN (456454): kazrin [K28344]
PKP3 (450921): plakophilin 3 [K28841]
